Organism: Helianthus annuus
Source: MapMan bin assignment (PLAZA 5.0)

Genes assigned to this bin (4):
HanXRQChr06g0174331, HanXRQChr17g0564841, HanXRQChr16g0504771, HanXRQChr17g0539961

MapMan bin: Coenzyme metabolism > iron-sulfur cluster assembly machinery > plastidial SUF system > assembly phase > SUF-SE sulfur transfer complex > cysteine desulfurase activator component SUF-E2/3
Identifier: 7.11.1.1.2.3
Parent bin: Coenzyme metabolism > iron-sulfur cluster assembly machinery > plastidial SUF system > assembly phase > SUF-SE sulfur transfer complex
